# Galactose metabolism - Kluyvera ascorbata
KEGG pathway kas00052
Organism: Kluyvera ascorbata (Prokaryotes > Bacteria > Enterobacteria > Kluyvera)
Projected from a reference pathway through KEGG orthologs, so not all of it need apply to this organism.
Class: Metabolism > Carbohydrate metabolism

[Galactose degradation, Leloir pathway, galactose => alpha-D-glucose-1P (module M00632, complete in this genome)]
1. D-Galactose <=> alpha-D-Galactose (R10619, EC 5.1.3.3). Catalysed by aldose 1-epimerase: galM (KATP_31510).
2. alpha-D-Galactose => alpha-D-Galactose 1-phosphate. ATP + alpha-D-Galactose <=> ADP + alpha-D-Galactose 1-phosphate (R01092, EC 2.7.1.6). Catalysed by galactokinase: galK (KATP_31500).
3. alpha-D-Galactose 1-phosphate + UDP-glucose <=> UDP-alpha-D-galactose + D-Glucose 1-phosphate. UDP-glucose + alpha-D-Galactose 1-phosphate <=> D-Glucose 1-phosphate + UDP-alpha-D-galactose (R00955, EC 2.7.7.12). Catalysed by UDPglucose--hexose-1-phosphate uridylyltransferase: galT (KATP_31490).
4. UDP-alpha-D-galactose <=> UDP-glucose. UDP-glucose <=> UDP-alpha-D-galactose (R00291, EC 5.1.3.2). Catalysed by UDP-glucose 4-epimerase: KATP_31480.

[Further reactions]
D-Tagatose 6-phosphate <=> D-Tagatose 1,6-bisphosphate. D-Tagatose 6-phosphate + ATP <=> D-Tagatose 1,6-bisphosphate + ADP (R03236, EC 2.7.1.11). Catalysed by 6-phosphofructokinase 1: pfkA (KATP_44340); 6-phosphofructokinase 2: pfkB (KATP_19620).
D-Tagatose 1,6-bisphosphate <=> Glycerone phosphate + D-Glyceraldehyde 3-phosphate (R01069, EC 4.1.2.40). Catalysed by tagatose 1,6-diphosphate aldolase GatY/KbaY: kbaY (KATP_05570); D-tagatose-1,6-bisphosphate aldolase subunit GatZ/KbaZ: kbaZ (KATP_05640).
D-Tagatose 6-phosphate <=> D-Tagatose 1,6-bisphosphate. CTP + D-Tagatose 6-phosphate <=> CDP + D-Tagatose 1,6-bisphosphate (R03237, EC 2.7.1.11). Catalysed by 6-phosphofructokinase 1: pfkA; 6-phosphofructokinase 2: pfkB.
D-Tagatose 6-phosphate <=> D-Tagatose 1,6-bisphosphate. UTP + D-Tagatose 6-phosphate <=> UDP + D-Tagatose 1,6-bisphosphate (R03238, EC 2.7.1.11). Catalysed by 6-phosphofructokinase 1: pfkA; 6-phosphofructokinase 2: pfkB.
D-Tagatose 6-phosphate <=> D-Tagatose 1,6-bisphosphate. ITP + D-Tagatose 6-phosphate <=> IDP + D-Tagatose 1,6-bisphosphate (R03239, EC 2.7.1.11). Catalysed by 6-phosphofructokinase 1: pfkA; 6-phosphofructokinase 2: pfkB.
Galactitol => Galactitol 1-phosphate. Galactitol + Protein N(pi)-phospho-L-histidine <=> Galactitol 1-phosphate + Protein histidine (R05570, EC 2.7.1.200). Catalysed by galactitol PTS system EIIA component: KATP_43840; galactitol PTS system EIIB component: KATP_43830; galactitol PTS system EIIC component: KATP_43820.
D-Galactose <=> D-Tagatose (R13545, EC 5.3.1.4). Catalysed by L-arabinose isomerase: araA (KATP_38130).
Lactose => alpha-D-Glucose + D-Galactose. Lactose + H2O <=> alpha-D-Glucose + D-Galactose (R01678, EC 3.2.1.23). Catalysed by beta-galactosidase: lacZ_1 (KATP_09880), lacZ_2 (KATP_45940).
alpha-D-Glucose <=> alpha-D-Glucose 6-phosphate. ATP + alpha-D-Glucose <=> ADP + alpha-D-Glucose 6-phosphate (R01786, EC 2.7.1.2). Catalysed by glucokinase: glk (KATP_12540).
Galactan => D-Galactose. Galactan + H2O <=> D-Galactose + Galactan (R01105, EC 3.2.1.23). Catalysed by beta-galactosidase: lacZ_1, lacZ_2; beta-galactosidase: KATP_33880.
alpha-D-Galactosyl-(1->3)-1D-myo-inositol <=> D-Galactose + myo-Inositol. alpha-D-Galactosyl-(1->3)-1D-myo-inositol + H2O <=> myo-Inositol + D-Galactose (R01194, EC 3.2.1.22). Catalysed by alpha-galactosidase: KATP_27650.
Raffinose => Sucrose. Raffinose + H2O <=> D-Galactose + Sucrose (R01103, EC 3.2.1.22). Catalysed by alpha-galactosidase: KATP_27650.
Sucrose => D-Glucose + D-Fructose. Sucrose + H2O <=> D-Fructose + D-Glucose (R00801, EC 3.2.1.20, 3.2.1.26). Catalysed by alpha-glucosidase: KATP_30880, KATP_34760; beta-fructofuranosidase: KATP_18250, KATP_35980.
Raffinose => Melibiose. Raffinose + H2O <=> Melibiose + D-Fructose (R02410, EC 3.2.1.26). Catalysed by beta-fructofuranosidase: KATP_18250, KATP_35980.
Melibiose => D-Galactose + D-Glucose. Melibiose + H2O <=> D-Galactose + D-Glucose (R01101, EC 3.2.1.22). Catalysed by alpha-galactosidase: KATP_27650.
Stachyose => D-Galactose + Raffinose. Stachyose + H2O <=> Raffinose + D-Galactose (R03634, EC 3.2.1.22). Catalysed by alpha-galactosidase: KATP_27650.
Stachyose => D-Gal alpha 1->6D-Gal alpha 1->6D-Glucose. Stachyose + H2O <=> D-Gal alpha 1->6D-Gal alpha 1->6D-Glucose + D-Fructose (R03635, EC 3.2.1.26). Catalysed by beta-fructofuranosidase: KATP_18250, KATP_35980.
D-Gal alpha 1->6D-Gal alpha 1->6D-Glucose => Melibiose + D-Galactose. D-Gal alpha 1->6D-Gal alpha 1->6D-Glucose + H2O <=> D-Galactose + Melibiose (R05549, EC 3.2.1.22). Catalysed by alpha-galactosidase: KATP_27650.
D-Glucose 1-phosphate <=> UDP-glucose. UTP + D-Glucose 1-phosphate <=> Diphosphate + UDP-glucose (R00289, EC 2.7.7.9). Catalysed by UTP--glucose-1-phosphate uridylyltransferase: galF (KATP_15970), galU (KATP_18720).
D-Glucose 1-phosphate <=> alpha-D-Glucose 6-phosphate (R00959, EC 5.4.2.2). Catalysed by phosphoglucomutase: KATP_31950, KATP_47080.
3-beta-D-Galactosyl-sn-glycerol <=> Glycerol + D-Galactose. 3-beta-D-Galactosyl-sn-glycerol + H2O <=> D-Galactose + Glycerol (R01104, EC 3.2.1.22). Catalysed by alpha-galactosidase: KATP_27650.
Epimelibiose <=> D-Mannose + D-Galactose. Epimelibiose + H2O <=> D-Mannose + D-Galactose (R01329, EC 3.2.1.22). Catalysed by alpha-galactosidase: KATP_27650.
Melibiitol <=> D-Sorbitol + D-Galactose. Melibiitol + H2O <=> D-Sorbitol + D-Galactose (R02926, EC 3.2.1.22). Catalysed by alpha-galactosidase: KATP_27650.
N-Acetyl-D-galactosamine => N-Acetyl-D-galactosamine 6-phosphate. N-Acetyl-D-galactosamine + Protein N(pi)-phospho-L-histidine <=> N-Acetyl-D-galactosamine 6-phosphate + Protein histidine (R08366, EC 2.7.1.-). Catalysed by N-acetylgalactosamine PTS system EIIA component: KATP_05600; N-acetylgalactosamine PTS system EIIB component: KATP_05630; N-acetylgalactosamine PTS system EIIC component: KATP_05620; N-acetylgalactosamine PTS system EIID component: KATP_05610.
N-Acetyl-D-galactosamine 6-phosphate => D-Galactosamine 6-phosphate. N-Acetyl-D-galactosamine 6-phosphate + H2O <=> D-Galactosamine 6-phosphate + Acetate (R05168, EC 3.5.1.-). Catalysed by N-acetylgalactosamine-6-phosphate deacetylase: KATP_05590.
D-Galactosamine 6-phosphate => D-Tagatose 6-phosphate. D-Galactosamine 6-phosphate + H2O <=> D-Tagatose 6-phosphate + Ammonia (R08365, EC 3.5.99.-). Catalysed by D-galactosamine 6-phosphate deaminase/isomerase: KATP_05580.
D-Galactosamine => D-Galactosamine 6-phosphate. D-Galactosamine + Protein N(pi)-phospho-L-histidine <=> D-Galactosamine 6-phosphate + Protein histidine (R08367, EC 2.7.1.-). Catalysed by N-acetylgalactosamine PTS system EIIA component: KATP_05600.

[Modules complete in this genome]
Galactose degradation, Leloir pathway, galactose => alpha-D-glucose-1P (M00632)
UDP-Gal biosynthesis, Gal => UDP-Gal (M00554)
